One subsystem of AGORA2 Gemmiger formicilis ATCC 27749, a genome-scale metabolic model of Gemmiger formicilis ATCC 27749, version 2.01: 23 reactions and 21 genes.
Reactions are grouped by the subsystem they have in other AGORA2 strains.

1. Carbamoyl-Phosphate Synthase (Glutamine-Hydrolysing), EC 6.3.5.5
   2 ATP + L-glutamine + H2O + Bicarbonate => 2 ADP + Carbamoyl phosphate + L-glutamate + 2 H+ + phosphate  (cytoplasm)
   Genes: B5D32_RS00790 and B5D32_RS00785

2. aspartate carbamoyltransferase, EC 2.1.3.2
   L-aspartate + Carbamoyl phosphate => N-Carbamoyl-L-aspartate + H+ + phosphate  (cytoplasm)
   Genes: B5D32_RS03625 or B5D32_RS03620

3. Dihydroorotase, EC 3.5.2.3
   (S)-dihydroorotate + H2O <=> N-Carbamoyl-L-aspartate + H+  (cytoplasm)
   Genes: B5D32_RS00815

4. CTP Synthase (Glutamine), EC 6.3.4.2
   ATP + L-glutamine + H2O + UTP => ADP + CTP + L-glutamate + 2 H+ + phosphate  (cytoplasm)
   Genes: B5D32_RS07585

5. dihydoorotic acid dehydrogenase (quinone8), EC 1.3.5.2
   (S)-dihydroorotate + Ubiquinone-8 => Orotate + Ubiquinol-8  (cytoplasm)
   Genes: B5D32_RS00805 and B5D32_RS00800

6. Orotidine-5-phosphate pyrophosphate phosphoribosyltransferase, EC 2.4.2.10
   Orotate + 5-Phospho-alpha-D-ribose 1-diphosphate => Orotidine 5-phosphate + Diphosphate  (cytoplasm)
   Genes: B5D32_RS00795

7. Orotidine-5-Phosphate Decarboxylase, EC 4.1.1.23
   H+ + Orotidine 5-phosphate => CO2 + UMP  (cytoplasm)
   Genes: B5D32_RS00810

8. dihydroorotic acid (menaquinone-8), EC 1.3.5.2
   (S)-dihydroorotate + Menaquinone 8 => Menaquinol 8 + Orotate  (cytoplasm)
   Genes: B5D32_RS00805 and B5D32_RS00800

9. Uridine Kinase (ATP:Uridine), EC 2.7.1.213, 2.7.1.48
   ATP + Uridine => ADP + H+ + UMP  (cytoplasm)
   Genes: B5D32_RS04940 or B5D32_RS11770 or B5D32_RS05140

10. cytidine kinase (dCTP:Cytidine), EC 2.7.1.48
   Cytidine + dCTP => CMP + dCDP + H+  (cytoplasm)
   Genes: B5D32_RS04940

11. cytidine kinase (dUTP:Cytidine), EC 2.7.1.48
   Cytidine + dUTP => CMP + dUDP + H+  (cytoplasm)
   Genes: B5D32_RS04940

12. cytidine kinase (dATP:Cytidine), EC 2.7.1.48
   Cytidine + dATP => CMP + dADP + H+  (cytoplasm)
   Genes: B5D32_RS04940

13. cytidine kinase (dGTP:Cytidine), EC 2.7.1.48
   Cytidine + dGTP => CMP + dGDP + H+  (cytoplasm)
   Genes: B5D32_RS04940

14. cytidine kinase (dTTP:Cytidine), EC 2.7.1.48
   Cytidine + dTTP => CMP + dTDP + H+  (cytoplasm)
   Genes: B5D32_RS04940

15. uridine kinase (GTP:Uridine), EC 2.7.1.48
   GTP + Uridine => GDP + H+ + UMP  (cytoplasm)
   Genes: B5D32_RS04940 or B5D32_RS05140 or B5D32_RS11770

16. uridine kinase (ITP:Uridine), EC 2.7.1.48
   ITP(3-) + Uridine => H+ + IDP(3-) + UMP  (cytoplasm)
   Genes: B5D32_RS04940 or B5D32_RS11770 or B5D32_RS05140

17. uridine kinase (UTP:Uridine), EC 2.7.1.48
   Uridine + UTP => H+ + UDP + UMP  (cytoplasm)
   Genes: B5D32_RS04940

18. uridine kinase (dCTP:Uridine), EC 2.7.1.48
   dCTP + Uridine => dCDP + H+ + UMP  (cytoplasm)
   Genes: B5D32_RS04940

19. uridine kinase (dUTP:Uridine), EC 2.7.1.48
   dUTP + Uridine => dUDP + H+ + UMP  (cytoplasm)
   Genes: B5D32_RS04940

20. uridine kinase (dATP:Uridine), EC 2.7.1.48
   dATP + Uridine => dADP + H+ + UMP  (cytoplasm)
   Genes: B5D32_RS04940

21. uridine kinase (dGTP:Uridine), EC 2.7.1.48
   dGTP + Uridine => dGDP + H+ + UMP  (cytoplasm)
   Genes: B5D32_RS04940

22. uridine kinase (dTTP:Uridine), EC 2.7.1.48
   dTTP + Uridine => dTDP + H+ + UMP  (cytoplasm)
   Genes: B5D32_RS04940

23. yUMP synthetase, EC 4.2.1.70
   alpha-D-Ribose 5-phosphate + uracil <=> H2O + Pseudouridine 5-phosphate  (cytoplasm)
   Genes: (B5D32_RS01015 and B5D32_RS06540) or (B5D32_RS03835 and B5D32_RS00635 and unknown gene and (B5D32_RS03240 or B5D32_RS04395) and unknown gene and (B5D32_RS03220 or B5D32_RS04465))

Subsystem: Pyrimidine synthesis